Urea degradation in Franzmannia pantelleriensis

Class: Nitrogen metabolism. Proteins placed by automatic annotation (unreviewed entries).

Sub-pathway: CO(2) and NH(3) from urea (urease route)
Step 1 of 1: urease (EC 3.5.1.5). Genes: ureC (SAMN05192555_11629, A0A1G9UTK9), ureA (SAMN05192555_11631, A0A1G9UTS5), ureB (SAMN05192555_11630, A0A1G9UTU4)
  urea + 2 H2O + H(+) = hydrogencarbonate + 2 NH4(+) [RHEA:20557]
